Organism: Schaalia meyeri W712, genome GCF_001262055.1 (Actinomycetota); 8 of 12 orthologous groups of one pathway present.

- MenF, Isochorismate synthase (COG1169; EC 5.4.4.2): ADJ76_RS06240 (WP_173546197.1, 407 aa)
- MenD, 2-succinyl-5-enolpyruvyl-6-hydroxy-3-cyclohexene-1-carboxylate synthase (COG1165; EC 2.2.1.9): ADJ76_RS06255 (WP_050695258.1, 550 aa)
- MenH, 2-succinyl-6-hydroxy-2,4-cyclohexadiene-1-carboxylate synthase (COG0596; EC 4.2.99.20): ADJ76_RS06800 (WP_050695848.1, 538 aa), ADJ76_RS07410 (WP_050695857.1, 310 aa), ADJ76_RS08285 (WP_050695603.1, 300 aa)
- MenE/FadK, O-succinylbenzoic acid-CoA ligase (COG0318; EC 6.2.1.26): ADJ76_RS00885 (WP_050694377.1, 523 aa), ADJ76_RS02025 (WP_050694572.1, 640 aa), ADJ76_RS03440 (WP_050694800.1, 561 aa), ADJ76_RS06280 (WP_050695262.1, 439 aa)
- MenB, 1,4-dihydroxy-2-naphthoyl-CoA synthase (COG0447; EC 4.1.3.36): ADJ76_RS06265 (WP_050695260.1, 326 aa)
- MenA, 1,4-dihydroxy-2-naphthoate polyprenyltransferase (COG1575; EC 2.5.1.74): ADJ76_RS06285 (WP_050695263.1, 297 aa)
- Add, 6-amino-6-deoxyfutalosine deaminase (COG1816; EC 3.5.4.40): ADJ76_RS04270 (WP_050694936.1, 338 aa), ADJ76_RS06045 (WP_050695224.1, 360 aa)
- MtnN, Futalosine hydrolase (COG0775; EC 3.2.2.26): ADJ76_RS07140 (WP_050695413.1, 247 aa)
Not found in this genome: MenC (COG1441), FadM (COG0824), MqnA (COG1427), MqnD (COG2107)

Pathway or system: Menaquinone biosynthesis.
